One subsystem of EMBL GEMs Mycobacterium sinense E1572, a genome-scale metabolic model of Mycobacterium sinense E1572: 9 reactions and 10 genes.
The model file names no subsystems; reactions are grouped by the subsystem or pathway that their identifiers have in BiGG, VMH, KEGG or MetaCyc, so a group may be only a fragment of its pathway.

reaction | equation | compartment | EC | gene rule | PMID
Allantoinase | Allantoin + H2O -> Allantoate + H+ | cytosol | 3.5.2.5 | WP_064920802.1 or WP_064922901.1 | -
Cyanate aminohydrolase | Cyanate + 3 H+ + Bicarbonate -> 2 CO2 + Ammonium | cytosol | 4.2.1.104 | WP_064924196.1 | -
Carboxylic acid dissociation | CO2 + H2O <-> Carbonic acid | cytosol | - | WP_064923733.1 | -
Nitric oxide dioxygenase | NADH + 2 Nitric oxide + 2 O2 -> H+ + NAD+ + 2 Nitrate | cytosol | 1.14.12.17 | WP_064921646.1 | -
Ferredoxin-nitrate reductase | 2 H+ + Nitrate + 2 Reduced ferredoxin -> H2O + Nitrite + 2 Oxidized ferredoxin | cytosol | 1.7.7.2 | WP_064923379.1 | -
Nitrite reductase (NADH) | 4 H+ + 3 NADH + Nitrite -> H2O + 3 NAD+ + Ammonium hydroxide | cytosol | - | WP_064920453.1 and WP_064922329.1 and WP_082952484.1 | -
Nitrite reductase (NADPH) | 4 H+ + 3 NADPH + Nitrite -> H2O + 3 NADP+ + Ammonium hydroxide | cytosol | 1.7.1.4 | WP_064920453.1 and WP_064922329.1 and WP_082952484.1 | -
Nitric Oxide reductase (cytochrome b) periplasmic | Menaquinol 8 [cytosol] + 2 Nitric oxide [periplasm] -> Menaquinone 8 [cytosol] + H2O [periplasm] + Nitrous oxide [periplasm] | several | - | WP_064921125.1 | -
Ureidoglycolate hydrolase | 2 H+ + H2O + (-)-Ureidoglycolate -> CO2 + Glyoxylate + 2 Ammonium | cytosol | 3.5.3.19 | - | -

Genes: WP_064920802.1, WP_064922901.1, WP_064924196.1, WP_064923733.1, WP_064923379.1, WP_064921646.1, WP_064921125.1, WP_064920453.1, WP_064922329.1, WP_082952484.1

Subsystem: Nitrogen metabolism